A KEGG organism pathway
Organism: Citrus x clementina (clementine) (Eukaryotes > Plants > Eudicots > Rue family)
Projected from a reference pathway through KEGG orthologs, so not all of it need apply to this organism.

Genes
- CICLE_v10028561mg: hypothetical protein [K03122]
- CICLE_v10002917mg: hypothetical protein [K03123]
- CICLE_v10025402mg: hypothetical protein [K03124]
- CICLE_v10021272mg: hypothetical protein [K03124]
- CICLE_v10005479mg: hypothetical protein [K03124]
- CICLE_v10033950mg: hypothetical protein [K03120]
- CICLE_v10022324mg: hypothetical protein [K03120]
- CICLE_v10004140mg: hypothetical protein [K03125; EC 2.3.1.48, 2.7.11.1]
- CICLE_v100041253m: hypothetical protein [K03125; EC 2.3.1.48, 2.7.11.1]
- CICLE_v10018514mg: hypothetical protein [K03128]
- CICLE_v10016632mg: hypothetical protein [K03132]
- CICLE_v10012002mg: hypothetical protein [K14649]
- CICLE_v10016196mg: hypothetical protein [K14649]
- CICLE_v10012038mg: hypothetical protein [K14649]
- CICLE_v10009813mg: hypothetical protein [K03134]
- CICLE_v100076131m: hypothetical protein [K03130]
- CICLE_v10000177mg: hypothetical protein [K03129]
- CICLE_v10011440mg: hypothetical protein [K03126]
- CICLE_v10025234mg: hypothetical protein [K03126]
- CICLE_v10014827mg: hypothetical protein [K03131]
- CICLE_v10007970mg: hypothetical protein [K03131]
- CICLE_v10032895mg: hypothetical protein [K03133]
- CICLE_v10026608mg: hypothetical protein [K03133]
- CICLE_v10016661mg: hypothetical protein [K03135]
- CICLE_v10022845mg: hypothetical protein [K03127]
- CICLE_v10002837mg: hypothetical protein [K03127]
- CICLE_v10019993mg: hypothetical protein [K03136]
- CICLE_v10021533mg: hypothetical protein [K03137]
- CICLE_v10014841mg: hypothetical protein [K03138]
- CICLE_v10032402mg: hypothetical protein [K03139; EC 5.6.2.-]
- CICLE_v10002202mg: hypothetical protein [K03139; EC 5.6.2.-]
- CICLE_v10007802mg: hypothetical protein [K03141]
- CICLE_v10011800mg: hypothetical protein [K03142]
- CICLE_v10005033mg: hypothetical protein [K03142]
- CICLE_v100020021m: hypothetical protein [K03143]
- CICLE_v10009035mg: hypothetical protein [K03144]
- CICLE_v100190881m: hypothetical protein [K10843; EC 5.6.2.4]
- CICLE_v10018975mg: hypothetical protein [K10844; EC 5.6.2.3]
- CICLE_v10024015mg: hypothetical protein [K10845]
- CICLE_v10008533mg: hypothetical protein [K02202; EC 2.7.11.22, 2.7.11.23]
- CICLE_v10009604mg: hypothetical protein [K10842]
- CICLE_v10001764mg: hypothetical protein [K06634]

The pathway described above: Basal transcription factors - Citrus x clementina (clementine)
KEGG pathway cic03022
Class: Genetic Information Processing > Transcription
